1-deoxy-D-xylulose 5-phosphate biosynthesis in Mycoavidus cysteinexigens

Class: Metabolic intermediate biosynthesis. Proteins placed by automatic annotation (unreviewed entries).

Sub-pathway: 1-deoxy-D-xylulose 5-phosphate from D-glyceraldehyde 3-phosphate and pyruvate
Step 1 of 1: 1-deoxy-D-xylulose-5-phosphate synthase (EC 2.2.1.7). Genes: dxs (MCB1EB_0999, A0A2Z6EUM5)
  D-glyceraldehyde 3-phosphate + pyruvate + H(+) = 1-deoxy-D-xylulose 5-phosphate + CO2 [RHEA:12605]
